KDO(2)-lipid A biosynthesis in Paracoccus subflavus

Class: Glycolipid biosynthesis. Proteins placed by automatic annotation (unreviewed entries).

Other members. Genes: acpP (EYE42_03950, A0A4V2JCM3)
